Organism: Yersinia thracica. Proteins placed by automatic annotation (unreviewed entries).

Member: galactokinase (EC 2.7.1.6). Genes: galA (ERS008472_00773, A0A0T9NKQ8)
  alpha-D-galactose + ATP = alpha-D-galactose 1-phosphate + ADP + H(+) [RHEA:13553]
Member: UDP-glucose--hexose-1-phosphate uridylyltransferase (EC 2.7.7.12). Genes: galB (ERS008472_00774, A0A0T9NKR8)
  alpha-D-galactose 1-phosphate + UDP-alpha-D-glucose = alpha-D-glucose 1-phosphate + UDP-alpha-D-galactose [RHEA:13989]
Member: UDP-glucose 4-epimerase (EC 5.1.3.2). Genes: galD (ERS008472_00775, A0A0T9NL31), galE_2 (ERS008472_00860, A0A0T9NNB4)
  UDP-alpha-D-glucose = UDP-alpha-D-galactose [RHEA:22168]

Pathway: galactose metabolism (carbohydrate metabolism) in Yersinia thracica.
